1,2-propanediol degradation in Rubinisphaera brasiliensis DSM 5305

Class: Polyol metabolism. Proteins placed by automatic annotation (unreviewed entries).

Member: phosphate propanoyltransferase (EC 2.3.1.222). Genes: Plabr_4072 (F0SGP4)
  propanoyl-CoA + phosphate = propanoyl phosphate + CoA [RHEA:28046]
